# Chromatin organisation > nucleosome remodeling > SWR1 chromatin remodeling complex > component SWC2

Organism: Lactuca sativa
Source: MapMan bin assignment (PLAZA 5.0)

Genes assigned to this bin (1):
- Lsat_1_v5_gn_2_107601

Identifier: 12.4.4.2
Parent bin: Chromatin organisation > nucleosome remodeling > SWR1 chromatin remodeling complex
